EMBL GEMs Mangrovimonas yunxiaonensis LY01: Anaplerotic Reactions
Organism: Mangrovimonas yunxiaonensis LY01
4 reactions and 6 genes.
The model file names no subsystems; reactions are grouped by the subsystem or pathway that their identifiers have in BiGG, VMH, KEGG or MetaCyc, so a group may be only a fragment of its pathway.

1. Malic enzyme (NADP), EC 1.1.1.40
   L-Malate + Nicotinamide adenine dinucleotide phosphate → CO2 + Nicotinamide adenine dinucleotide phosphate - reduced + Pyruvate  (cytosol)
   Genes: WP_036119060.1

2. Inorganic diphosphatase, EC 3.6.1.1
   H2O + Diphosphate → H+ + 2 Phosphate  (cytosol)
   Genes: WP_036118945.1 or WP_036121157.1 or WP_036122017.1 or WP_036124125.1

3. Inorganic triphosphatase, EC 3.6.1.25
   H2O + Inorganic triphosphate → H+ + Phosphate + Diphosphate  (cytosol)
   Genes: WP_036121157.1 or WP_036124125.1

4. Phosphoenolpyruvate carboxykinase, EC 4.1.1.49
   ATP + Oxaloacetate → ADP + CO2 + Phosphoenolpyruvate  (cytosol)
   Genes: WP_036120928.1

Genes: WP_036119060.1, WP_036118945.1, WP_036121157.1, WP_036122017.1, WP_036124125.1, WP_036120928.1